A KEGG organism pathway
Organism: Providencia xihuensis (Prokaryotes > Bacteria > Enterobacteria > Providencia)
The steps and any description are KEGG's general ones. This genome's genes are matched to them by orthology.
Only part of this genome's gene assignments is listed here.

## Reactions
Enzyme N6-(dihydrolipoyl)lysine => Enzyme N6-(lipoyl)lysine. Enzyme N6-(dihydrolipoyl)lysine + NAD+ <=> Enzyme N6-(lipoyl)lysine + NADH + H+ (R07618, EC 1.8.1.4). Catalysed by dihydrolipoyl dehydrogenase: lpdA (ACE2AL_06615).
2-Methylbut-2-enoyl-CoA => (2S,3S)-3-Hydroxy-2-methylbutanoyl-CoA. (2S,3S)-3-Hydroxy-2-methylbutanoyl-CoA <=> 2-Methylbut-2-enoyl-CoA + H2O (R04204, EC 4.2.1.17). Catalysed by enoyl-CoA hydratase: paaF (ACE2AL_00965); 3-hydroxyacyl-CoA dehydrogenase / enoyl-CoA hydratase / 3-hydroxybutyryl-CoA epimerase: fadJ (ACE2AL_08120); 3-hydroxyacyl-CoA dehydrogenase / enoyl-CoA hydratase / 3-hydroxybutyryl-CoA epimerase / enoyl-CoA isomerase: fadB (ACE2AL_02740).
(2S,3S)-3-Hydroxy-2-methylbutanoyl-CoA <=> 2-Methylacetoacetyl-CoA. (2S,3S)-3-Hydroxy-2-methylbutanoyl-CoA + NAD+ <=> 2-Methylacetoacetyl-CoA + NADH + H+ (R04203, EC 1.1.1.35). Catalysed by 3-hydroxyacyl-CoA dehydrogenase / enoyl-CoA hydratase / 3-hydroxybutyryl-CoA epimerase: fadJ; 3-hydroxyacyl-CoA dehydrogenase / enoyl-CoA hydratase / 3-hydroxybutyryl-CoA epimerase / enoyl-CoA isomerase: fadB.
2-Methylacetoacetyl-CoA => Propanoyl-CoA + Acetyl-CoA. Propanoyl-CoA + Acetyl-CoA <=> CoA + 2-Methylacetoacetyl-CoA (R00927, EC 2.3.1.16). Catalysed by acetyl-CoA acyltransferase: fadA (ACE2AL_02735), fadI (ACE2AL_08115).
Acetyl-CoA <=> Acetoacetyl-CoA. 2 Acetyl-CoA <=> CoA + Acetoacetyl-CoA (R00238, EC 2.3.1.16, 2.3.1.9). Catalysed by acetyl-CoA C-acetyltransferase: ACE2AL_18065; acetyl-CoA acyltransferase: fadA, fadI.
2-Methylprop-2-enoyl-CoA => (S)-3-Hydroxyisobutyryl-CoA. 2-Methylprop-2-enoyl-CoA + H2O <=> (S)-3-Hydroxyisobutyryl-CoA (R04224, EC 4.2.1.17). Catalysed by enoyl-CoA hydratase: paaF; 3-hydroxyacyl-CoA dehydrogenase / enoyl-CoA hydratase / 3-hydroxybutyryl-CoA epimerase: fadJ; 3-hydroxyacyl-CoA dehydrogenase / enoyl-CoA hydratase / 3-hydroxybutyryl-CoA epimerase / enoyl-CoA isomerase: fadB.
3-Methylcrotonyl-CoA <=> 3-Hydroxyisovaleryl-CoA. 3-Hydroxyisovaleryl-CoA <=> 3-Methylcrotonyl-CoA + H2O (R04137, EC 4.2.1.17). Catalysed by enoyl-CoA hydratase: paaF; 3-hydroxyacyl-CoA dehydrogenase / enoyl-CoA hydratase / 3-hydroxybutyryl-CoA epimerase: fadJ; 3-hydroxyacyl-CoA dehydrogenase / enoyl-CoA hydratase / 3-hydroxybutyryl-CoA epimerase / enoyl-CoA isomerase: fadB.

Name of this pathway: Valine, leucine and isoleucine degradation - Providencia xihuensis
KEGG pathway pxh00280
Class: Metabolism > Amino acid metabolism
